Pathway: Ascorbate and aldarate metabolism - Aminobacter aminovorans
KEGG pathway aak00053
Organism: Aminobacter aminovorans (Prokaryotes > Bacteria > Alphaproteobacteria > Aminobacter)
Projected from a reference pathway through KEGG orthologs, so not all of it need apply to this organism.
Class: Metabolism > Carbohydrate metabolism

## UDP-GlcA/GalA biosynthesis, UDP-Glc => UDP-GlcA => UDP-GalA (module M00999, complete in this genome)
1. UDP-glucose => UDP-glucuronate. UDP-glucose + H2O + 2 NAD+ <=> UDP-glucuronate + 2 NADH + 2 H+ (R00286, EC 1.1.1.22). Catalysed by UDPglucose 6-dehydrogenase: AA2016_0823, AA2016_1051.
2. UDP-glucuronate <=> UDP-D-galacturonate (R01385, EC 5.1.3.6). Catalysed by UDP-glucuronate 4-epimerase: AA2016_4766.

## Further reactions
- D-Glucuronolactone <=> D-Glucarate. D-Glucuronolactone + NAD+ + 2 H2O <=> D-Glucarate + NADH + H+ (R02957, EC 1.2.1.3). Catalysed by aldehyde dehydrogenase (NAD+): AA2016_0470, AA2016_1131, AA2016_1866, AA2016_4111, AA2016_5420, AA2016_6178.
- 5-Dehydro-4-deoxy-D-glucarate <=> 2,5-Dioxopentanoate. 5-Dehydro-4-deoxy-D-glucarate <=> 2,5-Dioxopentanoate + H2O + CO2 (R02279, EC 4.2.1.41). Catalysed by 5-dehydro-4-deoxyglucarate dehydratase: AA2016_1178.
- 2,5-Dioxopentanoate <=> 2-Oxoglutarate. 2,5-Dioxopentanoate + NADP+ + H2O <=> 2-Oxoglutarate + NADPH + H+ (R00264, EC 1.2.1.3). Catalysed by aldehyde dehydrogenase (NAD+): AA2016_0470, AA2016_1131, AA2016_1866, AA2016_4111, AA2016_5420, AA2016_6178.
- 2-Dehydro-3-deoxy-L-arabinonate <=> 2,5-Dioxopentanoate. 2-Dehydro-3-deoxy-L-arabinonate <=> 2,5-Dioxopentanoate + H2O (R02278, EC 4.2.1.43). Catalysed by 2-keto-3-deoxy-L-arabinonate dehydratase: AA2016_4939.
- L-Arabinonate <=> 2-Dehydro-3-deoxy-L-arabinonate. L-Arabinonate <=> 2-Dehydro-3-deoxy-L-arabinonate + H2O (R02522, EC 4.2.1.25). Catalysed by L-arabonate dehydrase: AA2016_4940.
- 3-Dehydro-L-gulonate => 3-Dehydro-L-gulonate 6-phosphate. 3-Dehydro-L-gulonate + ATP <=> 3-Dehydro-L-gulonate 6-phosphate + ADP (R07127, EC 2.7.1.53). Catalysed by L-xylulokinase: AA2016_1838.

## Compounds on the reference map, across all species
Pyruvate; 2-Oxoglutarate; UDP-glucose; Ascorbate; GDP-mannose; myo-Inositol; UDP-glucuronate; D-Glucuronate; D-Arabinose; D-Xylulose 5-phosphate; L-Arabinose; D-Galacturonate; 2,5-Dioxopentanoate; L-Arabinonate; D-Tagaturonate; UDP-D-galacturonate; 3-Dehydro-L-gulonate; D-Arabinono-1,4-lactone; 5-Dehydro-4-deoxy-D-glucarate; 2-Dehydro-3-deoxy-L-arabinonate; L-Gulonate; D-Glucarate; D-Arabinonate; D-Galactarate; L-Gulono-1,4-lactone; Monodehydroascorbate; L-Ribulose 5-phosphate; L-Arabinono-1,4-lactone; L-Galactono-1,4-lactone; 2-Hydroxy-3-oxopropanoate; Threonate; L-Galactose; GDP-L-galactose; D-Glucuronolactone; beta-D-Glucuronoside; 3-Dehydro-L-threonate; L-xylo-Hexulonolactone; L-Xylulose 5-phosphate; 2-Dehydro-3-deoxy-D-xylonate; 2-Dehydro-3-deoxy-D-glucarate; 1-Phospho-alpha-D-galacturonate; (4R,5S)-4,5,6-Trihydroxy-2,3-dioxohexanoate; D-Glucuronate 1-phosphate; L-Xylonate; L-Lyxonate; Dehydroascorbate; Dehydro-D-arabinono-1,4-lactone; 3-Dehydro-L-gulonate 6-phosphate; L-Gulose; L-Gulose 1-phosphate; GDP-L-gulose; beta-L-Galactose 1-phosphate; L-Galactonate; L-Ascorbate 6-phosphate; D-Galactaro-1,5-lactone; D-Galactaro-1,4-lactone; L-Galactono-1,5-lactone

## Modules complete in this genome
- UDP-GlcA/GalA biosynthesis, UDP-Glc => UDP-GlcA => UDP-GalA (M00999)

## Related pathways
- Citrate cycle (TCA cycle); Pentose and glucuronate interconversions; Fructose and mannose metabolism; Amino sugar and nucleotide sugar metabolism; Glyoxylate and dicarboxylate metabolism
